DTDP-L-rhamnose biosynthesis in Catonella morbi ATCC 51271

Class: Carbohydrate biosynthesis. Proteins placed by automatic annotation (unreviewed entries).

Member: dTDP-4-dehydrorhamnose 3,5-epimerase (EC 5.1.3.13). Genes: GCWU0000282_000828 (V2Y400)
  dTDP-4-dehydro-6-deoxy-alpha-D-glucose = dTDP-4-dehydro-beta-L-rhamnose [RHEA:16969]
Other members. Genes: GCWU0000282_000830 (V2Z9S0)
